Fatty acid degradation - Celeribacter indicus
KEGG pathway cid00071
Organism: Celeribacter indicus (Prokaryotes > Bacteria > Alphaproteobacteria > Celeribacter)
Genes are placed on KEGG's reference pathway by orthology. The organism may not use every step.
Class: Metabolism > Lipid metabolism

Reactions
trans-Hexadec-2-enoyl-CoA <=> (S)-3-Hydroxyhexadecanoyl-CoA. (S)-3-Hydroxyhexadecanoyl-CoA <=> trans-Hexadec-2-enoyl-CoA + H2O (R04738, EC 4.2.1.17). Catalysed by enoyl-CoA hydratase: P73_0339; 3-hydroxyacyl-CoA dehydrogenase / enoyl-CoA hydratase / 3-hydroxybutyryl-CoA epimerase: P73_0892.
(S)-3-Hydroxyhexadecanoyl-CoA <=> 3-Oxopalmitoyl-CoA. (S)-3-Hydroxyhexadecanoyl-CoA + NAD+ <=> 3-Oxopalmitoyl-CoA + NADH + H+ (R04737, EC 1.1.1.35). Catalysed by 3-hydroxyacyl-CoA dehydrogenase / enoyl-CoA hydratase / 3-hydroxybutyryl-CoA epimerase: P73_0892; 3-hydroxyacyl-CoA dehydrogenase: P73_3009.
trans-Tetradec-2-enoyl-CoA <=> (S)-3-Hydroxytetradecanoyl-CoA. (S)-3-Hydroxytetradecanoyl-CoA <=> trans-Tetradec-2-enoyl-CoA + H2O (R04740, EC 4.2.1.17). Catalysed by enoyl-CoA hydratase: P73_0339; 3-hydroxyacyl-CoA dehydrogenase / enoyl-CoA hydratase / 3-hydroxybutyryl-CoA epimerase: P73_0892.
(S)-3-Hydroxytetradecanoyl-CoA <=> 3-Oxotetradecanoyl-CoA. (S)-3-Hydroxytetradecanoyl-CoA + NAD+ <=> 3-Oxotetradecanoyl-CoA + NADH (R04739, EC 1.1.1.35). Catalysed by 3-hydroxyacyl-CoA dehydrogenase / enoyl-CoA hydratase / 3-hydroxybutyryl-CoA epimerase: P73_0892; 3-hydroxyacyl-CoA dehydrogenase: P73_3009.
2-trans-Dodecenoyl-CoA <=> (S)-3-Hydroxydodecanoyl-CoA. (S)-3-Hydroxydodecanoyl-CoA <=> 2-trans-Dodecenoyl-CoA + H2O (R04170, EC 4.2.1.17). Catalysed by enoyl-CoA hydratase: P73_0339; 3-hydroxyacyl-CoA dehydrogenase / enoyl-CoA hydratase / 3-hydroxybutyryl-CoA epimerase: P73_0892.
(S)-3-Hydroxydodecanoyl-CoA <=> 3-Oxododecanoyl-CoA. (S)-3-Hydroxydodecanoyl-CoA + NAD+ <=> 3-Oxododecanoyl-CoA + NADH + H+ (R04741, EC 1.1.1.35). Catalysed by 3-hydroxyacyl-CoA dehydrogenase / enoyl-CoA hydratase / 3-hydroxybutyryl-CoA epimerase: P73_0892; 3-hydroxyacyl-CoA dehydrogenase: P73_3009.
trans-Dec-2-enoyl-CoA <=> (S)-Hydroxydecanoyl-CoA. (S)-Hydroxydecanoyl-CoA <=> trans-Dec-2-enoyl-CoA + H2O (R04744, EC 4.2.1.17). Catalysed by enoyl-CoA hydratase: P73_0339; 3-hydroxyacyl-CoA dehydrogenase / enoyl-CoA hydratase / 3-hydroxybutyryl-CoA epimerase: P73_0892.
(S)-Hydroxydecanoyl-CoA <=> 3-Oxodecanoyl-CoA. (S)-Hydroxydecanoyl-CoA + NAD+ <=> 3-Oxodecanoyl-CoA + NADH + H+ (R04743, EC 1.1.1.35). Catalysed by 3-hydroxyacyl-CoA dehydrogenase: P73_3009.
trans-Oct-2-enoyl-CoA <=> (S)-3-Hydroxyoctanoyl-CoA. (S)-3-Hydroxyoctanoyl-CoA <=> trans-Oct-2-enoyl-CoA + H2O (R04746, EC 4.2.1.17). Catalysed by enoyl-CoA hydratase: P73_0339; 3-hydroxyacyl-CoA dehydrogenase / enoyl-CoA hydratase / 3-hydroxybutyryl-CoA epimerase: P73_0892.
(S)-3-Hydroxyoctanoyl-CoA <=> 3-Oxooctanoyl-CoA. (S)-3-Hydroxyoctanoyl-CoA + NAD+ <=> 3-Oxooctanoyl-CoA + NADH + H+ (R04745, EC 1.1.1.35). Catalysed by 3-hydroxyacyl-CoA dehydrogenase / enoyl-CoA hydratase / 3-hydroxybutyryl-CoA epimerase: P73_0892; 3-hydroxyacyl-CoA dehydrogenase: P73_3009.
trans-Hex-2-enoyl-CoA <=> (S)-Hydroxyhexanoyl-CoA. (S)-Hydroxyhexanoyl-CoA <=> trans-Hex-2-enoyl-CoA + H2O (R04749, EC 4.2.1.17). Catalysed by enoyl-CoA hydratase: P73_0339; 3-hydroxyacyl-CoA dehydrogenase / enoyl-CoA hydratase / 3-hydroxybutyryl-CoA epimerase: P73_0892.
(S)-Hydroxyhexanoyl-CoA <=> 3-Oxohexanoyl-CoA. (S)-Hydroxyhexanoyl-CoA + NAD+ <=> 3-Oxohexanoyl-CoA + NADH + H+ (R04748, EC 1.1.1.35). Catalysed by 3-hydroxyacyl-CoA dehydrogenase / enoyl-CoA hydratase / 3-hydroxybutyryl-CoA epimerase: P73_0892; 3-hydroxyacyl-CoA dehydrogenase: P73_3009.
3-Oxohexanoyl-CoA <=> Butanoyl-CoA + Acetyl-CoA. Acetyl-CoA + Butanoyl-CoA <=> CoA + 3-Oxohexanoyl-CoA (R01177, EC 2.3.1.9). Catalysed by acetyl-CoA C-acetyltransferase: P73_4255, P73_0893.
Crotonoyl-CoA <=> (S)-3-Hydroxybutanoyl-CoA. (S)-3-Hydroxybutanoyl-CoA <=> Crotonoyl-CoA + H2O (R03026, EC 4.2.1.17). Catalysed by enoyl-CoA hydratase: P73_0339; 3-hydroxyacyl-CoA dehydrogenase / enoyl-CoA hydratase / 3-hydroxybutyryl-CoA epimerase: P73_0892.
(S)-3-Hydroxybutanoyl-CoA <=> Acetoacetyl-CoA. (S)-3-Hydroxybutanoyl-CoA + NAD+ <=> Acetoacetyl-CoA + NADH + H+ (R01975, EC 1.1.1.35). Catalysed by 3-hydroxyacyl-CoA dehydrogenase / enoyl-CoA hydratase / 3-hydroxybutyryl-CoA epimerase: P73_0892; 3-hydroxyacyl-CoA dehydrogenase: P73_3009.
Acetoacetyl-CoA <=> Acetyl-CoA. 2 Acetyl-CoA <=> CoA + Acetoacetyl-CoA (R00238, EC 2.3.1.9). Catalysed by acetyl-CoA C-acetyltransferase: P73_4255, P73_0893.
Hexadecanoic acid <=> Palmitoyl-CoA. ATP + Hexadecanoic acid + CoA <=> AMP + Palmitoyl-CoA + Diphosphate (R01280, EC 6.2.1.3). Catalysed by long-chain-fatty-acid---CoA ligase: P73_0338.
(S)-3-Hydroxybutanoyl-CoA <=> (R)-3-Hydroxybutanoyl-CoA (R03276, EC 5.1.2.3). Catalysed by 3-hydroxyacyl-CoA dehydrogenase / enoyl-CoA hydratase / 3-hydroxybutyryl-CoA epimerase: P73_0892.
Primary alcohol <=> Aldehyde. Primary alcohol + NAD+ <=> Aldehyde + NADH + H+ (R00623, EC 1.1.1.1). Catalysed by S-(hydroxymethyl)glutathione dehydrogenase / alcohol dehydrogenase: P73_1550, P73_4466; alcohol dehydrogenase, propanol-preferring: P73_0470, P73_4376, P73_4455.
Aldehyde <=> Fatty acid. Aldehyde + NAD+ + H2O <=> Fatty acid + NADH + H+ (R00631, EC 1.2.1.3). Catalysed by aldehyde dehydrogenase (NAD+): P73_0792, P73_2557, P73_4493, P73_4467.
Fatty acid => omega-Hydroxy fatty acid. Fatty acid + Oxygen + 2 Reduced rubredoxin + 2 H+ <=> omega-Hydroxy fatty acid + 2 Oxidized rubredoxin + H2O (R01347, EC 1.14.15.3). Catalysed by alkane 1-monooxygenase: P73_3494, P73_0364, P73_0386.
Oxidized rubredoxin => Reduced rubredoxin. 2 Reduced rubredoxin + NAD+ + H+ <=> 2 Oxidized rubredoxin + NADH (R02000, EC 1.18.1.3). Catalysed by 3-phenylpropionate/trans-cinnamate dioxygenase ferredoxin reductase component: P73_4758, P73_1054, P73_0354, P73_0554.
Reduced rubredoxin + Alkane => Primary alcohol + Oxidized rubredoxin. Alkane + 2 Reduced rubredoxin + Oxygen + 2 H+ <=> 2 Oxidized rubredoxin + Primary alcohol + H2O (R02281, EC 1.14.15.3). Catalysed by alkane 1-monooxygenase: P73_3494, P73_0364, P73_0386.

Modules complete in this genome
beta-Oxidation, acyl-CoA synthesis (M00086)
